Lipoprotein biosynthesis (diacylglyceryl transfer) in Marinococcus luteus

Class: Protein modification. Proteins placed by automatic annotation (unreviewed entries).

Member: phosphatidylglycerol--prolipoprotein diacylglyceryl transferase (EC 2.5.1.145). Genes: lgt (SAMN05421781_1580, A0A1H2U775)
  L-cysteinyl-[prolipoprotein] + a 1,2-diacyl-sn-glycero-3-phospho-(1'-sn-glycerol) = an S-1,2-diacyl-sn-glyceryl-L-cysteinyl-[prolipoprotein] + sn-glycerol 1-phosphate + H(+) [RHEA:56712]
